# GLYCOSIDE_HYDROLASES_GH77

Organism: Gossypium arboreum
Source: PlantGSEA

GH77 Glycoside Hydrolases

Genes (1):
- Cotton_A_11251
